Pentose and glucuronate interconversion in Terribacillus halophilus

Class: Carbohydrate metabolism. Proteins placed by automatic annotation (unreviewed entries).

Member: mannonate dehydratase (EC 4.2.1.8). Genes: uxuA (SAMN05421663_104260, A0A1G6PV14)
  D-mannonate = 2-dehydro-3-deoxy-D-gluconate + H2O [RHEA:20097]
Member: glucuronate isomerase (EC 5.3.1.12). Genes: uxaC (SAMN05421663_101126, A0A1G6I2G6)
  aldehydo-D-galacturonate = keto-D-tagaturonate [RHEA:27702]
  D-glucuronate = D-fructuronate [RHEA:13049]
